Nucleotides and nucleic acids in Bacillus ginsengihumi J57
Subsystem of EMBL GEMs Bacillus ginsengihumi J57, a genome-scale metabolic model of Bacillus ginsengihumi J57. It holds 10 reactions and 9 genes.
The model file names no subsystems; reactions are grouped by the subsystem or pathway that their identifiers have in BiGG, VMH, KEGG or MetaCyc, so a group may be only a fragment of its pathway.

- ATP + Deoxycytidine → ADP + DCMP + H+ in the cytosol. Deoxycytidine kinase (EC 2.7.1.145, 2.7.1.213, 2.7.1.74), encoded by G4D61_RS17405 [WP_025731368_1].
- ATP + Deoxyinosine → ADP + DIMP in the cytosol. Deoxyinosine kinase, encoded by WP_025731369.1.
- GTP + Nicotinamide adenine dinucleotide → GDP + H+ + Nicotinamide adenine dinucleotide phosphate in the cytosol. NAD kinase  GTP (EC 2.7.1.23), encoded by G4D61_RS02410 [WP_025727489_1].
- DATP + Nicotinamide adenine dinucleotide → DADP + H+ + Nicotinamide adenine dinucleotide phosphate in the cytosol. NAD kinase  dATP (EC 2.7.1.23), encoded by G4D61_RS02410 [WP_025727489_1].
- DGTP + Nicotinamide adenine dinucleotide → DGDP + H+ + Nicotinamide adenine dinucleotide phosphate in the cytosol. NAD kinase  dGTP (EC 2.7.1.23), encoded by G4D61_RS02410 [WP_025727489_1].
- DCTP + Nicotinamide adenine dinucleotide → DCDP + H+ + Nicotinamide adenine dinucleotide phosphate in the cytosol. NAD kinase  dCTP (EC 2.7.1.23), encoded by G4D61_RS02410 [WP_025727489_1].
- DTTP + Nicotinamide adenine dinucleotide → DTDP + H+ + Nicotinamide adenine dinucleotide phosphate in the cytosol. NAD kinase  dTTP (EC 2.7.1.23), encoded by G4D61_RS02410 [WP_025727489_1].
- ATP + N2-Formyl-N1-(5-phospho-D-ribosyl)glycinamide + L-Glutamine + H2O → ADP + 2-(Formamido)-N1-(5-phospho-D-ribosyl)acetamidine + L-Glutamate + 2 H+ + Phosphate in the cytosol. Phosphoribosylformylglycinamidine synthase (EC 6.3.5.3), encoded by purL [WP_025731136_1] and purQ [WP_025731137_1] and purS [WP_025731138_1].
- ATP + 2-(Formamido)-N1-(5-phospho-D-ribosyl)acetamidine → ADP + 5-amino-1-(5-phospho-D-ribosyl)imidazole + H+ + Phosphate in the cytosol. Phosphoribosylaminoimidazole synthetase (EC 6.3.3.1), encoded by purM [WP_025731134_1].
- 2 H2O + O2 + Urate → Allantoin + CO2 + Hydrogen peroxide in the cytosol. Uricase (EC 1.7.3.3), encoded by uraH [WP_025729359_1] or WP_051476285.1.